Enzyme classification (part 3 of 3)
Gossypium hirsutum, MapMan bin assignment (PLAZA 5.0)

Identifier: 50
Child terms with annotated genes: Enzyme classification > EC_1 oxidoreductases (1342); Enzyme classification > EC_2 transferases (1389); Enzyme classification > EC_3 hydrolases (577); Enzyme classification > EC_4 lyases (87); Enzyme classification > EC_5 isomerases (29); Enzyme classification > EC_6 ligases (16)

Enzyme classification > EC_2 transferases, continued:
Gohir.1Z049573 Gohir.D07G066900 Gohir.D02G163800 Gohir.A06G201100 Gohir.D02G180300 Gohir.A13G068000 Gohir.A02G142100 Gohir.A10G122800 Gohir.D05G108800 Gohir.A05G283750 Gohir.A12G252800 Gohir.D03G041400 Gohir.D10G182200 Gohir.A05G387600 Gohir.D01G034300 Gohir.D03G073728 Gohir.D11G052800 Gohir.D05G070600 Gohir.D11G222056 Gohir.D10G167166 Gohir.D01G034280 Gohir.D02G191100 Gohir.D11G170700 Gohir.A02G059300 Gohir.A05G032300
Gohir.D10G185200 Gohir.A09G049701 Gohir.D11G235200 Gohir.D10G181400 Gohir.D06G097800 Gohir.D03G146800 Gohir.D09G146000 Gohir.D05G253400 Gohir.D02G120000 Gohir.D12G023950 Gohir.D12G189200 Gohir.A08G097400 Gohir.D03G017180 Gohir.D10G195351 Gohir.A05G386600 Gohir.A07G101100 Gohir.D10G038401 Gohir.A11G051500 Gohir.D09G093500 Gohir.A12G204200 Gohir.A06G052250 Gohir.A07G002300 Gohir.D05G343766 Gohir.D11G180600 Gohir.A10G226500
Gohir.D10G120500 Gohir.A13G214201 Gohir.A12G042460 Gohir.D02G020400 Gohir.A09G169800 Gohir.A07G220300 Gohir.A05G307800 Gohir.D07G191500 Gohir.D11G094300 Gohir.A01G052200 Gohir.A01G216900 Gohir.A01G048751 Gohir.D02G071100 Gohir.D07G178600 Gohir.D04G169000 Gohir.D06G032833 Gohir.A08G135300 Gohir.A01G052550 Gohir.A11G290800 Gohir.D04G000140 Gohir.A01G052700 Gohir.A05G346400 Gohir.A10G234300 Gohir.D03G038400 Gohir.A10G234166
Gohir.A13G105150 Gohir.1Z049341 Gohir.D04G029500 Gohir.D01G133300 Gohir.A02G068000 Gohir.A08G087400 Gohir.A02G112706 Gohir.D06G201200 Gohir.A11G278600 Gohir.D05G264200 Gohir.A13G135000 Gohir.A12G146800 Gohir.D05G291733 Gohir.A07G152901 Gohir.A13G224832 Gohir.A09G211200 Gohir.D13G032500 Gohir.D03G039000 Gohir.A05G067001 Gohir.D12G037300 Gohir.D01G034200 Gohir.A06G189550 Gohir.D01G092351 Gohir.A13G083301 Gohir.D05G072866
Gohir.D13G150201 Gohir.A13G171200 Gohir.D04G073300 Gohir.D04G126100 Gohir.A02G016202 Gohir.D09G101001 Gohir.A02G090800 Gohir.D02G099900 Gohir.D03G046800 Gohir.A13G158466 Gohir.D05G289800 Gohir.D05G170000 Gohir.D05G154100 Gohir.A06G028300 Gohir.A02G012800 Gohir.D11G243300 Gohir.D03G041200 Gohir.D09G129750 Gohir.A01G130500 Gohir.D09G204800 Gohir.D04G002250 Gohir.D12G023400 Gohir.A11G073700 Gohir.A06G096000 Gohir.A05G333600
Gohir.D10G065900 Gohir.D03G038700 Gohir.D10G239700 Gohir.D07G191400 Gohir.A12G134300 Gohir.A02G057800 Gohir.D04G030500 Gohir.D05G209650 Gohir.A04G116360 Gohir.A09G019500 Gohir.1Z049773 Gohir.D08G235600 Gohir.D10G132300 Gohir.A01G189300 Gohir.A09G221200 Gohir.D03G089900 Gohir.D08G026200 Gohir.D02G186000 Gohir.A06G192350 Gohir.D10G239100 Gohir.1Z049517 Gohir.D03G105500 Gohir.A03G186000 Gohir.A10G149132 Gohir.D13G030300
Gohir.D10G247900 Gohir.D05G290300 Gohir.A01G052300 Gohir.D12G243300 Gohir.A06G143750 Gohir.D11G165033 Gohir.D04G169100 Gohir.D08G087500 Gohir.A05G309200 Gohir.D12G140400 Gohir.D13G063866 Gohir.A13G047500 Gohir.A03G181000 Gohir.D10G185550 Gohir.A02G152900 Gohir.D09G018175 Gohir.D11G171300 Gohir.D07G044600 Gohir.D09G242800 Gohir.A07G025240 Gohir.D10G125500 Gohir.A10G226700 Gohir.D12G215900 Gohir.D05G195250 Gohir.D10G206150
Gohir.A08G145300 Gohir.D13G079900 Gohir.D10G149100 Gohir.D01G041600 Gohir.D01G205650 Gohir.A12G022800 Gohir.A05G036666 Gohir.A01G133000 Gohir.D09G028850 Gohir.A02G142200 Gohir.D03G038600 Gohir.D09G017750 Gohir.D10G185300 Gohir.A03G144600 Gohir.D07G077100 Gohir.D12G255401 Gohir.D10G118900 Gohir.D04G002175 Gohir.D13G240200 Gohir.D05G182700 Gohir.A08G195175 Gohir.A10G116450 Gohir.A10G208020 Gohir.D02G154000 Gohir.D02G217200
Gohir.A05G004248 Gohir.D13G217900 Gohir.A12G014500 Gohir.A03G014692 Gohir.A04G015600 Gohir.D08G033000 Gohir.D10G214800 Gohir.A11G329450 Gohir.D04G005300 Gohir.D01G057840 Gohir.1Z049449 Gohir.D12G184300 Gohir.A12G205800 Gohir.A11G089932 Gohir.A02G136000 Gohir.D07G105900 Gohir.D13G176700 Gohir.D12G212600 Gohir.D09G163850 Gohir.D05G370700 Gohir.D07G201700 Gohir.D11G233200 Gohir.A13G158400 Gohir.D07G065100 Gohir.D04G066800
Gohir.A05G231000 Gohir.D12G243250 Gohir.A04G068814 Gohir.D11G269500 Gohir.D04G056850 Gohir.D12G066200 Gohir.D01G042300 Gohir.D02G038600 Gohir.D13G045800 Gohir.D11G150740 Gohir.A09G104300 Gohir.D08G236080 Gohir.D08G033500 Gohir.A09G018733 Gohir.A11G165300 Gohir.D12G137900 Gohir.D03G010050 Gohir.A09G040700 Gohir.A13G027300 Gohir.D11G201000 Gohir.D11G063600 Gohir.A12G079500 Gohir.D11G165100 Gohir.A05G277900 Gohir.D07G201900
Gohir.D04G030372 Gohir.A11G145550 Gohir.D01G139300 Gohir.D10G238900 Gohir.D10G240000 Gohir.A08G022400 Gohir.A11G169200 Gohir.A05G413800 Gohir.D07G230050 Gohir.D13G108366 Gohir.D04G023800 Gohir.A12G078644 Gohir.D13G012400 Gohir.A05G069950 Gohir.A07G101200 Gohir.A05G116400 Gohir.D07G105250 Gohir.A07G037566 Gohir.D04G019600 Gohir.D05G117300 Gohir.D09G007150 Gohir.D05G385600 Gohir.A01G052600 Gohir.A04G042601 Gohir.A05G075500
Gohir.D09G050600 Gohir.D08G212642 Gohir.A07G188680 Gohir.D13G026100 Gohir.D10G199100 Gohir.D01G025550 Gohir.D10G238040 Gohir.D06G008600 Gohir.A07G107833 Gohir.A06G087100 Gohir.D03G116800 Gohir.D02G159800 Gohir.1Z049417 Gohir.D06G200250 Gohir.D08G166000 Gohir.A05G387950 Gohir.D05G054366 Gohir.A02G137600 Gohir.D01G079566 Gohir.A05G302450 Gohir.D10G048750 Gohir.D10G119400 Gohir.D08G179000 Gohir.A10G149066 Gohir.A06G126000
Gohir.A11G072400 Gohir.A05G207900 Gohir.D01G199300 Gohir.D10G129201 Gohir.D06G019018 Gohir.D10G205900 Gohir.A05G395400 Gohir.A08G155000 Gohir.D07G101701 Gohir.D09G160000 Gohir.A10G226800 Gohir.A02G174000 Gohir.D03G096400 Gohir.A08G202000 Gohir.D01G217800 Gohir.A05G152800 Gohir.A09G211100 Gohir.A13G049966 Gohir.D05G279500 Gohir.A12G049700 Gohir.A12G200500 Gohir.A13G185200 Gohir.D13G163050 Gohir.D04G002120 Gohir.D02G075400
Gohir.D08G087300 Gohir.D07G028800 Gohir.A03G111900 Gohir.D07G187699 Gohir.A05G067100 Gohir.D10G071100 Gohir.D09G016800 Gohir.A06G031950 Gohir.D11G301600 Gohir.D06G200200 Gohir.A10G016300 Gohir.D10G214133 Gohir.A10G235500 Gohir.D04G000200 Gohir.D04G029600 Gohir.D06G085400 Gohir.A10G124300 Gohir.A02G130600 Gohir.A07G075200 Gohir.A05G372000 Gohir.A01G182100 Gohir.A11G059100 Gohir.A10G178600 Gohir.D10G156045 Gohir.A09G112250
Gohir.D13G229800 Gohir.A01G048001 Gohir.D10G241764 Gohir.A03G130201 Gohir.D11G289200 Gohir.D05G177550 Gohir.D01G038699 Gohir.A05G387100 Gohir.D03G137400 Gohir.D11G308720 Gohir.A11G049200 Gohir.A03G058666 Gohir.D13G176600 Gohir.A13G105200 Gohir.A13G088000 Gohir.A05G386800 Gohir.A02G017600 Gohir.A07G059100 Gohir.A01G139300 Gohir.D05G241700 Gohir.A13G155900 Gohir.A04G018100 Gohir.D06G197675 Gohir.A13G058300 Gohir.A08G244150
Gohir.D12G066000 Gohir.A06G145900 Gohir.D10G239400 Gohir.D05G228000 Gohir.D13G160700 Gohir.D05G313100 Gohir.D13G191700 Gohir.D06G197625 Gohir.A13G072266 Gohir.D07G189140 Gohir.D13G191500 Gohir.A09G049900 Gohir.A06G109100 Gohir.A13G049900 Gohir.D10G227800 Gohir.D06G150901 Gohir.D06G008500 Gohir.D02G020780 Gohir.A10G023700 Gohir.A01G038100 Gohir.D03G041550 Gohir.D01G129400 Gohir.D10G232424 Gohir.A10G227000 Gohir.D13G240100
Gohir.D03G041800 Gohir.A06G069800 Gohir.D11G241050 Gohir.D07G179425 Gohir.A05G089300 Gohir.D04G002180 Gohir.D11G100650 Gohir.A06G192300 Gohir.D04G051800 Gohir.A12G242200 Gohir.D05G368200 Gohir.A01G060600 Gohir.A11G221600 Gohir.D05G229725

Enzyme classification > EC_3 hydrolases (577):
Gohir.D04G134000, Gohir.D12G199700, Gohir.A10G119001, Gohir.A13G081300, Gohir.A11G265300, Gohir.A05G009700, Gohir.D01G094666, Gohir.A06G189100, Gohir.A06G125200, Gohir.A04G096400, Gohir.A07G069800, Gohir.D09G164800, Gohir.D13G183800, Gohir.D06G146450, Gohir.D04G179000, Gohir.D05G150700, Gohir.A11G082600, Gohir.A10G166800, Gohir.D09G116300, Gohir.A05G232000, Gohir.D05G010400, Gohir.D08G259150, Gohir.A02G125102, Gohir.D06G197650, Gohir.A12G252500,
Gohir.A05G408000, Gohir.D09G070900, Gohir.D13G204700, Gohir.D07G063200, Gohir.A13G196800, Gohir.D10G076500, Gohir.D09G196200, Gohir.A10G075000, Gohir.A07G036150, Gohir.A04G014932, Gohir.A07G114600, Gohir.A09G120200, Gohir.A03G062851, Gohir.A08G030900, Gohir.D10G076400, Gohir.A02G018100, Gohir.A06G003300, Gohir.A02G124600, Gohir.D11G309000, Gohir.A13G177250, Gohir.A03G015100, Gohir.D05G079600, Gohir.D02G021300, Gohir.D11G230900, Gohir.A13G227400,
Gohir.D08G157600, Gohir.A04G111400, Gohir.A05G162600, Gohir.A04G012484, Gohir.D07G028700, Gohir.A06G117500, Gohir.D10G041600, Gohir.D01G149400, Gohir.D11G095900, Gohir.D08G110724, Gohir.A04G110000, Gohir.D12G088100, Gohir.A13G016650, Gohir.D13G230000, Gohir.A10G019700, Gohir.A05G384400, Gohir.D03G148300, Gohir.D02G101800, Gohir.D11G111900, Gohir.D10G148100, Gohir.D08G104700, Gohir.A10G082614, Gohir.A12G202100, Gohir.A12G076000, Gohir.D06G066800,
Gohir.A05G105750, Gohir.A02G123401, Gohir.D12G093400, Gohir.A08G243500, Gohir.A02G123400, Gohir.D08G159400, Gohir.A07G025360, Gohir.D13G102500, Gohir.D02G017400, Gohir.A09G103900, Gohir.A09G063100, Gohir.A03G056250, Gohir.A05G076800, Gohir.D02G056000, Gohir.D12G017500, Gohir.A09G169100, Gohir.D03G110200, Gohir.D12G002350, Gohir.D09G062100, Gohir.D12G103200, Gohir.D06G193000, Gohir.D10G198400, Gohir.D13G202100, Gohir.D10G198550, Gohir.D01G094800,
Gohir.D12G217400, Gohir.D07G040600, Gohir.D11G319600, Gohir.A12G002650, Gohir.A13G064200, Gohir.A13G188600, Gohir.A07G025200, Gohir.A03G138250, Gohir.A02G106100, Gohir.D11G250200, Gohir.D07G151500, Gohir.D05G083600, Gohir.A04G016000, Gohir.D05G374000, Gohir.A07G076550, Gohir.D11G259000, Gohir.D01G207600, Gohir.A05G285000, Gohir.A06G029301, Gohir.D04G172350, Gohir.D05G074800, Gohir.A02G123402, Gohir.D09G026266, Gohir.D07G074500, Gohir.D13G004400,
Gohir.D06G053600, Gohir.D13G057700, Gohir.A02G123406, Gohir.D09G242400, Gohir.A07G197000, Gohir.A13G081400, Gohir.D11G311500, Gohir.A06G131300, Gohir.D10G042101, Gohir.D01G102021, Gohir.D11G082000, Gohir.A03G056300, Gohir.D13G081000, Gohir.A09G063200, Gohir.A11G265200, Gohir.A05G295200, Gohir.D10G020500, Gohir.D13G081100, Gohir.A06G078300, Gohir.A03G074900, Gohir.A08G239300, Gohir.A05G080600, Gohir.A12G214800, Gohir.D05G073200, Gohir.A06G056400,
Gohir.A04G012610, Gohir.D02G161250, Gohir.D05G052100, Gohir.1Z049304, Gohir.A04G015400, Gohir.D06G081200, Gohir.A09G065700, Gohir.D09G020300, Gohir.D10G077600, Gohir.D13G217000, Gohir.D10G020700, Gohir.D09G026400, Gohir.D08G143000, Gohir.A02G123404, Gohir.D05G036100, Gohir.A12G122100, Gohir.D05G091100, Gohir.A08G175850, Gohir.A11G150600, Gohir.A03G164500, Gohir.D08G135700, Gohir.A10G204500, Gohir.D02G169000, Gohir.A09G125000, Gohir.D05G167200,
Gohir.D01G181400, Gohir.D11G328700, Gohir.D09G164000, Gohir.A13G001100, Gohir.D06G119500, Gohir.A05G164300, Gohir.A13G166800, Gohir.A09G120300, Gohir.A11G012300, Gohir.D11G244400, Gohir.A10G118575, Gohir.D13G003850, Gohir.D05G048200, Gohir.A13G003933, Gohir.A05G050500, Gohir.D07G081200, Gohir.D08G260000, Gohir.D11G148200, Gohir.D12G123400, Gohir.D13G191700, Gohir.A13G225000, Gohir.A09G241700, Gohir.D10G228500, Gohir.D07G091650, Gohir.D12G256500,
Gohir.D11G011500, Gohir.A05G026450, Gohir.A04G014900, Gohir.A09G021201, Gohir.A13G185100, Gohir.A12G190500, Gohir.A03G089800, Gohir.D09G122000, Gohir.A05G148200, Gohir.D10G093400, Gohir.A07G086600, Gohir.A11G304200, Gohir.A05G376850, Gohir.D05G105800, Gohir.D09G000500, Gohir.A02G016000, Gohir.A06G129900, Gohir.D13G017750, Gohir.A08G221680, Gohir.D09G075500, Gohir.D04G073400, Gohir.D12G253800, Gohir.A02G140900, Gohir.A11G159320, Gohir.D13G191500,
Gohir.A10G023200, Gohir.D12G013300, Gohir.D09G052600, Gohir.A02G051100, Gohir.D03G065700, Gohir.A09G185400, Gohir.D08G217500, Gohir.A04G015900, Gohir.D09G020600, Gohir.D08G131100, Gohir.D02G062100, Gohir.A12G027500, Gohir.D10G161501, Gohir.D09G100600, Gohir.A01G108300, Gohir.A05G090150, Gohir.A04G072000, Gohir.A06G068200, Gohir.A10G190700, Gohir.D13G073101, Gohir.D07G095200, Gohir.D01G158850, Gohir.A09G000600, Gohir.D11G024300, Gohir.A11G205501,
Gohir.D12G204800, Gohir.A12G016800, Gohir.D09G192250, Gohir.D02G148550, Gohir.A10G075100, Gohir.D07G015900, Gohir.A10G110000, Gohir.D09G116400, Gohir.D13G239900, Gohir.A10G040800, Gohir.D05G165400, Gohir.A11G233250, Gohir.A07G086700, Gohir.D12G099400, Gohir.D09G064800, Gohir.D10G104933, Gohir.D01G183000, Gohir.A12G143300, Gohir.A01G103200, Gohir.A13G105750, Gohir.D10G104966, Gohir.D06G137300, Gohir.D09G062600, Gohir.D13G058900, Gohir.D09G061600,
Gohir.A01G217550, Gohir.D03G072000, Gohir.A09G221900, Gohir.A07G076525, Gohir.A08G234160, Gohir.A12G252450, Gohir.D05G338875, Gohir.A12G119800, Gohir.A13G142600, Gohir.A04G016050, Gohir.A11G295800, Gohir.A13G171700, Gohir.D13G194200, Gohir.D04G110501, Gohir.A06G137700, Gohir.D06G077400, Gohir.D05G288550, Gohir.A02G171700, Gohir.A07G003600, Gohir.D07G146500, Gohir.A10G087001, Gohir.A04G015800, Gohir.D09G064900, Gohir.A10G014401, Gohir.D06G006300,
Gohir.D09G237500, Gohir.A04G015500, Gohir.A10G218900, Gohir.A07G090500, Gohir.A10G019500, Gohir.D12G188312, Gohir.D05G028000, Gohir.A08G200300, Gohir.D11G091300, Gohir.A10G041300, Gohir.A09G020800, Gohir.D05G197800, Gohir.A02G125100, Gohir.A12G197100, Gohir.D05G338933, Gohir.A05G188950, Gohir.A05G285700, Gohir.D10G024000, Gohir.D05G052000, Gohir.D13G170300, Gohir.D12G069201, Gohir.D02G118000, Gohir.A07G198000, Gohir.A03G138400, Gohir.D10G020300,
Gohir.D13G004500, Gohir.A11G141900, Gohir.D04G170800, Gohir.D12G148000, Gohir.A04G015150, Gohir.D03G056600, Gohir.A07G082800, Gohir.D01G206400, Gohir.A04G135900, Gohir.A08G094424, Gohir.A12G065600, Gohir.D04G042200, Gohir.D12G107600, Gohir.D06G006400, Gohir.D01G184100, Gohir.A09G236300, Gohir.D10G101551, Gohir.A13G185000, Gohir.D08G254533, Gohir.D12G240100, Gohir.A04G012652, Gohir.D02G193400, Gohir.D11G088200, Gohir.A04G012568, Gohir.D09G033300,
Gohir.D02G123000, Gohir.A06G082200, Gohir.D05G028300, Gohir.D13G188200, Gohir.A10G073500, Gohir.A13G099100, Gohir.A05G046500, Gohir.D07G029100, Gohir.D02G124300, Gohir.D03G051300, Gohir.A12G092600, Gohir.A03G170300, Gohir.1Z049404, Gohir.A01G188200, Gohir.D11G158275, Gohir.A03G194100, Gohir.D10G173700, Gohir.D09G026332, Gohir.A07G110400, Gohir.D12G263700, Gohir.A01G186700, Gohir.D02G109400, Gohir.A13G234300, Gohir.A02G091200, Gohir.D03G071900,
Gohir.D06G054651, Gohir.D04G151700, Gohir.A11G091200, Gohir.A11G141300, Gohir.A10G178400, Gohir.D05G338825, Gohir.A07G055500, Gohir.A10G219000, Gohir.A09G236700, Gohir.D09G180300, Gohir.A06G003500, Gohir.A05G376901, Gohir.D05G028200, Gohir.D05G286800, Gohir.D07G165681, Gohir.A03G026900, Gohir.A12G185500, Gohir.A01G193800, Gohir.A07G145300, Gohir.D03G101700, Gohir.A07G157000, Gohir.D06G042600, Gohir.A09G146600, Gohir.A13G185200, Gohir.A09G202200,
Gohir.D07G089100, Gohir.A08G115150, Gohir.D13G177500, Gohir.A11G024700, Gohir.A11G106900, Gohir.A05G110800, Gohir.A11G233300, Gohir.A09G075800, Gohir.D04G038900, Gohir.D10G147901, Gohir.A10G190600, Gohir.A01G083700, Gohir.A03G020400, Gohir.D07G204400, Gohir.A13G107600, Gohir.A13G105800, Gohir.D12G065900, Gohir.A05G194700, Gohir.A12G046800, Gohir.A09G207400, Gohir.D09G237100, Gohir.A07G082700, Gohir.A12G254200, Gohir.A11G258000, Gohir.D05G386750,
Gohir.A12G185600, Gohir.A11G226700, Gohir.D11G184650, Gohir.A13G185300, Gohir.D03G065600, Gohir.D06G058800, Gohir.A02G112712, Gohir.D11G268000, Gohir.A09G063700, Gohir.D07G185550, Gohir.D01G206300, Gohir.A08G000800, Gohir.D02G161400, Gohir.D11G333400, Gohir.A07G025400, Gohir.1Z049602, Gohir.D11G275400, Gohir.D12G045800, Gohir.A08G121600, Gohir.D07G091600, Gohir.D04G031200, Gohir.A08G082500, Gohir.D13G000600, Gohir.A02G123405, Gohir.D06G113800,
Gohir.D07G028800, Gohir.A09G021101, Gohir.D01G167000, Gohir.D10G198500, Gohir.A04G015100, Gohir.A02G125101, Gohir.A06G114702, Gohir.D10G104900, Gohir.D11G157100, Gohir.D01G029250, Gohir.A03G168200, Gohir.A02G123403, Gohir.A09G071100, Gohir.D09G142300, Gohir.A01G162080, Gohir.D13G147300, Gohir.D01G088500, Gohir.D07G015600, Gohir.A12G145700, Gohir.D07G173500, Gohir.D07G193800, Gohir.D05G111200, Gohir.A11G295400, Gohir.D07G114000, Gohir.A10G228800,
Gohir.D13G195600, Gohir.D06G112250, Gohir.A11G240800, Gohir.D10G161200, Gohir.D01G070100, Gohir.A09G020900, Gohir.A02G085800, Gohir.A01G162000, Gohir.A08G028250, Gohir.D10G155900, Gohir.A13G063300, Gohir.D07G004100, Gohir.D02G215200, Gohir.A05G334500, Gohir.D11G244500, Gohir.D05G197900, Gohir.D12G188284, Gohir.A12G096600, Gohir.D13G191800, Gohir.A13G004700, Gohir.D12G125700, Gohir.D13G110800, Gohir.D09G020500, Gohir.A07G082900, Gohir.A11G268750,
Gohir.D04G150200, Gohir.D05G192900, Gohir.A06G186800, Gohir.A11G084000, Gohir.D03G008400, Gohir.A01G083600, Gohir.A12G237450, Gohir.D04G136200, Gohir.A12G012700, Gohir.D13G233000, Gohir.A10G082607, Gohir.1Z049545, Gohir.A04G015000, Gohir.D05G338966, Gohir.A05G373300, Gohir.A10G094400, Gohir.A10G074900, Gohir.A06G003400, Gohir.A12G263200, Gohir.A03G049125, Gohir.D10G185000, Gohir.A07G187300, Gohir.A07G025280, Gohir.A07G036600, Gohir.A08G097200,
Gohir.A10G019900, Gohir.D08G264400, Gohir.1Z050580, Gohir.A01G220900, Gohir.A10G167600, Gohir.A13G003966, Gohir.A05G072000, Gohir.D04G007500, Gohir.D01G207700, Gohir.A07G167900, Gohir.D08G092000, Gohir.D02G191300, Gohir.A07G015900, Gohir.D07G118666, Gohir.A01G218750, Gohir.D13G191600, Gohir.A09G051600, Gohir.D10G242800, Gohir.D03G115700, Gohir.A13G004000, Gohir.A04G044100, Gohir.A13G180100, Gohir.A07G141100, Gohir.A09G065800, Gohir.D05G234300,
Gohir.D11G311100, Gohir.D09G224000, Gohir.A02G124900, Gohir.D12G253000, Gohir.D10G172800, Gohir.D06G197600, Gohir.A10G083900, Gohir.D12G266650, Gohir.A05G034700, Gohir.D05G295900, Gohir.A06G054700, Gohir.D11G275500, Gohir.D11G147600, Gohir.D10G212500, Gohir.A01G176200, Gohir.A05G251800, Gohir.D06G142900, Gohir.A05G050400, Gohir.A08G138200, Gohir.A13G199200, Gohir.D09G201000, Gohir.D12G074500, Gohir.D06G134250, Gohir.A05G070200, Gohir.A01G108400,
Gohir.A10G082507, Gohir.D05G339800

Enzyme classification > EC_4 lyases (87):
Gohir.A02G176600, Gohir.D01G184600, Gohir.D12G188000, Gohir.A02G041301, Gohir.D09G032366, Gohir.A04G020100, Gohir.D12G225400, Gohir.D01G198700, Gohir.D01G059332, Gohir.A07G114200, Gohir.A09G136600, Gohir.D06G141000, Gohir.A11G298325, Gohir.A09G078200, Gohir.D07G043400, Gohir.A10G210200, Gohir.A06G135700, Gohir.D03G003200, Gohir.D01G081501, Gohir.A12G157901, Gohir.A01G072766, Gohir.A11G291121, Gohir.A11G280750, Gohir.A12G185100, Gohir.A06G163232,
Gohir.A09G206800, Gohir.D11G313001, Gohir.D05G313233, Gohir.A12G058100, Gohir.A09G207200, Gohir.A12G222800, Gohir.D01G112000, Gohir.A08G114400, Gohir.D09G229300, Gohir.A09G100900, Gohir.A08G114450, Gohir.A09G228200, Gohir.D12G160900, Gohir.A02G176700, Gohir.D11G291550, Gohir.D11G312708, Gohir.A07G057400, Gohir.D09G205500, Gohir.A13G189900, Gohir.D01G042770, Gohir.D08G193900, Gohir.D07G117900, Gohir.D04G104700, Gohir.A04G044650, Gohir.D07G043800,
Gohir.D05G313701, Gohir.D10G005300, Gohir.D09G100300, Gohir.D01G044475, Gohir.A01G209600, Gohir.A11G281001, Gohir.D10G005233, Gohir.D05G291233, Gohir.D12G264000, Gohir.A06G163166, Gohir.A09G159400, Gohir.D09G200400, Gohir.A08G176600, Gohir.D13G196330, Gohir.A12G263700, Gohir.D05G366350, Gohir.D12G057900, Gohir.D07G061900, Gohir.D06G152450, Gohir.A09G136500, Gohir.A06G146500, Gohir.A11G290161, Gohir.A07G039200, Gohir.D07G062000, Gohir.A01G194200,
Gohir.D05G371471, Gohir.D09G200800, Gohir.A09G212000, Gohir.A01G124300, Gohir.A11G292081, Gohir.D09G155000, Gohir.D03G003300, Gohir.D10G005200, Gohir.A07G057300, Gohir.A07G039700, Gohir.D10G218500, Gohir.D09G137900

Enzyme classification > EC_5 isomerases (29):
- Gohir.A05G003300
- Gohir.D02G124600
- Gohir.D02G010600
- Gohir.D11G113000
- Gohir.D02G108700
- Gohir.A02G054200
- Gohir.D02G074500
- Gohir.D05G282700
- Gohir.D01G200201
- Gohir.A02G092100
- Gohir.A11G108500
- Gohir.D01G142900
- Gohir.A05G280700
- Gohir.A06G049800
- Gohir.A06G175800
- Gohir.A03G099700
- Gohir.D02G059200
- Gohir.A09G210300
- Gohir.A10G141450
- Gohir.D09G203700
- Gohir.A02G068203
- Gohir.A08G040200
- Gohir.D10G125400
- Gohir.D06G049100
- Gohir.D05G003701
- Gohir.D06G090500
- Gohir.D08G050300
- Gohir.A02G010300
- Gohir.D06G185466

Enzyme classification > EC_6 ligases (16):
- Gohir.D07G133900
- Gohir.D01G102333
- Gohir.A12G277201
- Gohir.D11G173150
- Gohir.A07G129500
- Gohir.D03G083000
- Gohir.D11G024600
- Gohir.D01G172600
- Gohir.D06G198750
- Gohir.A01G181500
- Gohir.A02G101300
- Gohir.A01G186651
- Gohir.D08G218132
- Gohir.A11G025100
- Gohir.D02G117850
- Gohir.D12G138166
